Organism: Nesterenkonia sphaerica. Proteins placed by automatic annotation (unreviewed entries).

Other members. Genes: pafA (FEF27_10615, A0A5R9A3D1)

Pathway: protein pupylation (protein modification) in Nesterenkonia sphaerica.
